EMBL GEMs Mesonia mobilis DSM 19841: Glycolysis / Gluconeogenesis
Organism: Mesonia mobilis DSM 19841
22 reactions and 25 genes.
The model file names no subsystems; reactions are grouped by the subsystem or pathway that their identifiers have in BiGG, VMH, KEGG or MetaCyc, so a group may be only a fragment of its pathway.

1. Alcohol dehydrogenase (ethanol, NADP), EC 1.1.1.1, 1.1.1.184, 1.1.1.2
   Ethanol + NADP+ <-> Acetaldehyde + H+ + NADPH  (cytosol)
   Genes: IE046_RS06355 [WP_027884125_1] or IE046_RS00645 [WP_027884802_1] or IE046_RS08475 [WP_027884997_1]

2. Enolase, EC 4.2.1.11
   D-Glycerate 2-phosphate <-> H2O + Phosphoenolpyruvate  (cytosol)
   Genes: eno [WP_027885349_1]

3. Pyruvate kinase, EC 2.7.1.40
   ADP + H+ + Phosphoenolpyruvate -> ATP + Pyruvate  (cytosol)
   Genes: pyk [WP_027885173_1] or fabF [WP_027885176_1]

4. Phosphoenolpyruvate synthase, EC 2.7.9.2
   ATP + H2O + Pyruvate -> AMP + 2 H+ + Phosphoenolpyruvate + Phosphate  (cytosol)
   Genes: IE046_RS06060 [WP_027883656_1]

5. Glucose 6 phosphate isomerase, EC 5.3.1.9
   Beta D glucose 6 phosphate <-> D-Fructose 6-phosphate  (cytosol)

6. Fructose 6-phosphate aldolase, EC 4.1.2
   D-Fructose 6-phosphate <-> Dihydroxyacetone + Glyceraldehyde 3-phosphate  (cytosol)

7. Fructose-bisphosphate aldolase, EC 4.1.2.13
   D-Fructose 1,6-bisphosphate <-> Dihydroxyacetone phosphate + Glyceraldehyde 3-phosphate  (cytosol)
   Genes: IE046_RS09680 [WP_027884446_1] or fbaA [WP_027886149_1]

8. Triose-phosphate isomerase, EC 5.3.1.1
   Dihydroxyacetone phosphate <-> Glyceraldehyde 3-phosphate  (cytosol)
   Genes: IE046_RS11315 [WP_027885244_1] or tpiA [WP_027886059_1]

9. Glyceraldehyde-3-phosphate dehydrogenase, EC 1.2.1.59
   Glyceraldehyde 3-phosphate + NAD+ + Phosphate <-> 3-Phospho-D-glyceroyl phosphate + H+ + NADH  (cytosol)
   Genes: IE046_RS05680 [WP_027883729_1] or IE046_RS09675 [WP_027884445_1] or gap [WP_027884504_1] or gap [WP_027885472_1]

10. Glyceraldehyde-3-phosphate dehydrogenase (NAD(P)+) (phosphorylating), EC 1.2.1.59
   3-Phospho-D-glyceroyl phosphate + H+ + NADPH -> Glyceraldehyde 3-phosphate + NADP+ + Phosphate  (cytosol)
   Genes: gap [WP_027885472_1]

11. Phosphoglycerate kinase, EC 2.7.2.3
   3-Phospho-D-glycerate + ATP <-> 3-Phospho-D-glyceroyl phosphate + ADP  (cytosol)
   Genes: IE046_RS11315 [WP_027885244_1]

12. Phosphofructokinase, EC 2.7.1.11
   ATP + D-Fructose 6-phosphate -> ADP + D-Fructose 1,6-bisphosphate + H+  (cytosol)
   Genes: pfkA [WP_027884505_1]

13. Fructose-bisphosphatase, EC 3.1.3.11
   D-Fructose 1,6-bisphosphate + H2O -> D-Fructose 6-phosphate + Phosphate  (cytosol)
   Genes: fbp [WP_027885083_1]

14. Glucose-6-phosphate isomerase, EC 5.3.1.9
   D-Glucose 6-phosphate <-> D-Fructose 6-phosphate  (cytosol)
   Genes: pgi [WP_027884502_1]

15. Glycine-cleavage complex, EC 1.8.1.4
   NAD+ + Dihydrolipolprotein -> H+ + NADH + Lipoylprotein  (cytosol)
   Genes: lpdA [WP_027884525_1] or WP_036243388.1

16. PEPCK re, EC 4.1.1.32
   GTP + Oxaloacetate -> CO2 + GDP + Phosphoenolpyruvate  (cytosol)
   Genes: pckA [WP_027884943_1]

17. Phosphoglycerate mutase, EC 5.4.2.12
   D-Glycerate 2-phosphate <-> 3-Phospho-D-glycerate  (cytosol)
   Genes: IE046_RS06140 [WP_027883641_1] or gpmI [WP_027886179_1]

18. Glucose-6-phosphate phosphatase, EC 3.1.3.9
   D-Glucose 6-phosphate + H2O -> D-Glucose + Phosphate  (cytosol)
   Genes: IE046_RS13880 [WP_027885574_1]

19. Hexokinase (D-glucose:ATP), EC 2.7.1.2
   ATP + D-Glucose -> ADP + D-Glucose 6-phosphate + H+  (cytosol)

20. Glycogen phosphorylase
   Glycogen + Phosphate -> D-Glucose 1-phosphate  (cytosol)

21. Glucose-1-phosphate adenylyltransferase, EC 2.7.7.27
   ATP + D-Glucose 1-phosphate + H+ -> ADPglucose + Diphosphate  (cytosol)

22. Glycogen synthase (ADPGlc), EC 2.4.1.21
   ADPglucose -> ADP + Glycogen + H+  (cytosol)
   Genes: bshA [WP_027883935_1] or IE046_RS11985 [WP_027885119_1]